Organism: Thiohalocapsa marina. Proteins placed by automatic annotation (unreviewed entries).

Member: cytochrome-c oxidase (EC 7.1.1.9). Genes: ccoN (F2Q65_03890, A0A5M8FTA9)
  4 Fe(II)-[cytochrome c] + O2 + 8 H(+)(in) = 4 Fe(III)-[cytochrome c] + 2 H2O + 4 H(+)(out) [RHEA:11436]
Other members. Genes: ccoP (F2Q65_03905, A0A5M8FTB0)

Pathway: oxidative phosphorylation (energy metabolism) in Thiohalocapsa marina.
